Reactions with no subsystem in Providencia huaxiensis
Subsystem of 2027290.27 (emmamglass/ProbioticsAndWomensHealth), a genome-scale metabolic model of Providencia huaxiensis. It holds 106 reactions and 163 genes.
Gene identifiers with a prefix, such as prq:CYG50_02805, appear to be sequence matches in KEGG and can belong to other species.

1. Methanol Hydrogen Peroxide Oxidoreductase, EC 1.11.1.21, 1.11.1.6, 1.11.1.7
   H2O2 + Methanol → Formaldehyde + 2 H2O  (cytosol)
   Genes: prq:CYG50_02805

2. N-Acetylmuramoyl-Ala amidohydrolase, EC 3.5.1.28
   N-Acetylmuramoyl-Ala + H2O ⇌ N-Acetyl-D-muramoate + L-Alanine  (cytosol)
   Genes: prq:CYG50_17915 or cvc:BKX93_19480 or stj:SALIVA_1009 or prq:CYG50_20640 or vac:E4Z98_09110 or cpo:COPRO5265_1143 or cth:Cthe_0605 or eaa:I862_03075 or pod:PODO_27055

3. Protein biosynthesis
   0.5 L-Alanine + 0.25 L-Arginine + 0.5 L-Asparagine + 0.5 L-Aspartate + 0.05 L-Cysteine + 0.25 L-Glutamine + 0.5 L-Glutamate + 0.5 Glycine + 0.05 L-Histidine + 0.5 L-Isoleucine + 0.5 L-Leucine + 0.5 L-Lysine + 0.25 L-Methionine + 0.5 L-Phenylalanine + 0.25 L-Proline + 0.5 L-Serine + 0.5 L-Threonine + 0.05 L-Tryptophan + 0.25 L-Tyrosine + 0.5 L-Valine + H2O + 20 ATP → Protein biosynthesis + 20 ADP + 20 Phosphate  (cytosol)

4. Biomass Reaction
   0.4 Protein biosynthesis + 0.15 RNA transcription + 0.05 DNA replication + 0.05 Lipid + 0.2 Cofactor Pool + 20 H2O + 20 ATP → Biomass + 20 ADP + 20 Phosphate  (cytosol)

5. NADH:(quinone-acceptor) oxidoreductase, EC 1.6.5.2
   Vitamin K + NADH + H+ ⇌ Reduced Vitamin K + NAD  (cytosol)
   Genes: bcz:BCE33L3128 or prq:CYG50_05520 or miu:ABE85_07355 or dat:HRM2_16600 or csb:CLSA_c08550 or dgi:Desgi_2643 or esj:SJ05684_b55300

6. Protein N6 Octanoyl Lysine Sulfur Sulfurtransferase
   2 S + Protein N6-(octanoyl)lysine + S-Adenosyl-L-methionine ⇌ L-Methionine + 5'-Deoxyadenosine + Protein N6-(lipoyl)lysine + H+  (cytosol)
   Genes: prq:CYG50_10625

7. 2-Methyl-3-oxopropanoate:NAD+ oxidoreductase (CoA-propanoylating), EC 1.2.1.27
   3-Oxo-2-methylpropanoate + NAD + CoA ⇌ NADH + CO2 + Propionyl-CoA  (cytosol)
   Genes: prq:CYG50_22310

8. ATP:adenylylsulfate 3'-phosphotransferase, EC 2.7.1.25
   Adenylylselenate + ATP ⇌ 3'-Phosphoadenylylselenate + ADP + H+  (cytosol)
   Genes: alus:STSP2_00020 or rpe:RPE_1761 or prq:CYG50_21025 or gfe:Gferi_06085 or goh:B932_1238 or sno:Snov_3279

9. (FeFe)-hydrogenase, EC 1.12.7.2, 1.12.99.-
   2 Reducedferredoxin + 2 H+ ⇌ 2 Oxidizedferredoxin + H2  (cytosol)
   Genes: atm:ANT_22050 or emi:Emin_1130

10. Hydrogen-sulfide:ferredoxin oxidoreductase, EC 1.8.7.1
   7 H+ + Selenite + 6 Reducedferredoxin ⇌ 3 H2O + Selenide + 6 Oxidizedferredoxin  (cytosol)
   Genes: ppn:Palpr_1617

11. 3'(2'),5'-BISPHOSPHATE-NUCLEOTIDASE-RXN, EC 3.1.3.7
   Adenosine 3-5-bisphosphate + H2O → Phosphate + AMP  (cytosol)
   Genes: dal:Dalk_2742 or kst:KSMBR1_2007 or prq:CYG50_04865 or prq:CYG50_18010

12. Nicotinate Nucleotide Pyrophosphate Phosphoribosyltransferase Carboxylating
   3 Quinolinate + H+ + 5 PRPP → 13 CO + 3 Nicotinate ribonucleotide + 6 PPi  (cytosol)
   Genes: prq:CYG50_22675 or syne:Syn6312_3664

13. Dihydrolipoamide Dehydrogenase, EC 1.8.1.4
   Dihydrolipoamide + NAD ⇌ Lipoamide + NADH + H+  (cytosol)
   Genes: prq:CYG50_22695 or cld:CLSPO_c16930

14. PYRUVATEDECARB-RXN, EC 1.2.4.1
   Pyruvate + H+ + Lipoamide → CO2 + S-Acetyldihydrolipoamide  (cytosol)
   Genes: prq:CYG50_22685

15. 3-Methyl-2-Oxobutanoate:Lipoamide Oxidoreductase(Decarboxylating And Acceptor-2-Methylpropanoylating), EC 1.2.4.4
   H+ + 3-Methyl-2-oxobutanoate + Lipoamide → S-(2-Methylpropionyl)-dihydrolipoamide + CO2  (cytosol)
   Genes: sta:STHERM_c19760

16. 2-oxoisovalerate dehydrogenase, putative / 3-methyl-2-oxobutanoate dehydrogenase, putative / branched-chain alpha-keto acid dehydrogenase E1 alpha subunit, putative, EC 1.2.4.4
   2-Oxo-3-methylvalerate + H+ + Lipoamide ⇌ S-(2-Methylbutanoyl)-dihydrolipoamide + CO2  (cytosol)
   Genes: sta:STHERM_c19760

17. (S)-2-Acetolactate pyruvate-lyase (carboxylating), EC 2.2.1.6
   2-Hydroxyethyl-ThPP + Pyruvate ⇌ TPP + (2S)-2-hydroxy-2-methyl-3-oxobutanoate  (cytosol)
   Genes: rub:GBA63_11955 or prq:CYG50_17575 or prq:CYG50_22525 or prq:CYG50_13330 or prq:CYG50_17580 or prq:CYG50_13335 or prq:CYG50_22530

18. (S)-2-Aceto-2-hydroxybutanoate pyruvate-lyase (carboxylating), EC 2.2.1.6
   2-Oxobutyrate + 2-Hydroxyethyl-ThPP ⇌ 2-Aceto-2-hydroxybutanoate + TPP  (cytosol)
   Genes: rub:GBA63_11955 or prq:CYG50_17575 or prq:CYG50_22525 or prq:CYG50_13330 or prq:CYG50_17580 or prq:CYG50_13335 or prq:CYG50_22530

19. 2-Acetolactate pyruvate-lyase (carboxylating), EC 2.2.1.6
   Pyruvate + 2-Hydroxyethyl-ThPP ⇌ TPP + ALCTT  (cytosol)
   Genes: rub:GBA63_11955 or prq:CYG50_17575 or prq:CYG50_22525 or prq:CYG50_13330 or prq:CYG50_13335 or prq:CYG50_22530

20. 4-Carboxy-2-oxo-3-hexenedioate delta2,delta4-2-oxo,delta3-isomerase, EC 5.3.3.10
   4-Carboxy-2-oxo-3-hexenedioate ⇌ 4-Carboxy-2-hydroxyhexa-2,4-dienedioate  (cytosol)
   Genes: prq:CYG50_11485

21. Histidinol dehydrogenase, EC 1.1.1.23
   H2O + 2 NAD + L-Histidinol ⇌ 2 NADH + 3 H+ + L-Histidine  (cytosol)
   Genes: prq:CYG50_09765 or bcv:Bcav_2396

22. ATP:N-acetyl-D-glucosamine 1-phosphotransferase, EC 2.7.1.162
   N-Acetyl-beta-D-glucosamine + ATP ⇌ 2-acetamido-2-deoxy-1-O-phosphonato-alpha-D-glucopyranose + ADP + H+  (cytosol)
   Genes: mbas:ALGA_0544 or ngl:RG1141_CH40130

23. Citrate Oxaloacetate-Lyase (Forming Acetate From The Pro-S Carboxymethyl Group Of Citrate), EC 4.1.3.6
   Citrate ⇌ Acetate + Oxaloacetate  (cytosol)
   Genes: prq:CYG50_08320 or prq:CYG50_08315 or prq:CYG50_08325

24. O3-Acetyl-L-serine acetate-lyase (adding hydrogen sulfide), EC 2.5.1.47, 2.5.1.49
   H2S2O3 + O-Acetyl-L-serine + trdrd ⇌ Acetate + H+ + Sulfite + L-Cysteine + trdox  (cytosol)
   Genes: pfla:Pflav_073950 or prq:CYG50_02250 or chel:AL346_18105 or mgy:MGMSRv2__0393 or prq:CYG50_13710

25. Acetate:citrate-(pro-3S)-lyase(thiol-form) ligase (AMP-forming), EC 6.2.1.22
   Citrate (pro-3S)-lyase (thiol form) + ATP + Acetate ⇌ Citrate (pro-3S)-lyase (acetyl form) + PPi + AMP + H+  (cytosol)
   Genes: prq:CYG50_08310

26. Hydrogen Sulfide Nadp Oxidoreductase
   3 H2O + NADP + H2S ⇌ NADPH + 5 H+ + Sulfite  (cytosol)
   Genes: cls:CXIVA_00490 or prq:CYG50_20995 or eba:ebA3193 or suh:SAMSHR1132_24360 or prq:CYG50_21000 or vsc:VSVS12_00516 or rpc:RPC_0660

27. O-Succinylhomoserine (Thiol)-Lyase, EC 2.5.1.48
   L-Cysteine + O-Succinyl-L-homoserine → Cystathionine + Succinate + H+  (cytosol)
   Genes: prq:CYG50_17135

28. L-Serine hydro-lyase (adding homocysteine), EC 4.2.1.22
   L-Serine + Homocysteine ⇌ H2O + Cystathionine  (cytosol)

29. Pled, EC 2.7.7.65
   2 GTP ⇌ cdiGMP + 2 PPi + 2 H+  (cytosol)
   Genes: anb:ANA_C11942 or bbar:RHAL1_02236 or rbs:RHODOSMS8_01342 or kst:KSMBR1_1896 or sat:SYN_00875 or paco:AACT_2886 or azi:AzCIB_3167 or cpaf:C6V80_04745 or tjr:TherJR_1765 or mzi:HWN40_06070 or dalk:DSCA_18480 or gba:J421_2715 or ahs:AHALO_1314 or tpt:Tpet_0782 or cfus:CYFUS_004384 or nap:C3L23_00405

30. Phosphodiesterase (Misleading), EC 3.1.4.52
   H2O + cdiGMP ⇌ 5'-Phosphoguanylyl(3'->5')guanosine + H+  (cytosol)
   Genes: efe:EFER_1580 or zdf:AN401_00140 or vvu:VV2_0138 or end:A4308_12515

31. Cyanoglycoside glucohydrolase, EC 3.2.1.21
   Cyanoglycoside + H2O ⇌ Cyanohydrin + D-Glucose  (cytosol)
   Genes: noa:BKM31_32915

32. UDP-N-acetyl-D-glucosamine:protein-O-beta-N-acetyl-D-glucosaminyl transferase, EC 2.4.1.255
   [Protein]-L-serine + UDP-N-acetylglucosamine ⇌ [Protein]-3-O-(N-acetyl-D-glucosaminyl)-L-serine + UDP  (cytosol)
   Genes: aba:Acid345_4728 or bgm:CAL15_08045

33. dTDPglucose 4-epimerase, EC 5.1.3.2
   dTDPglucose ⇌ dTDP-galactose  (cytosol)
   Genes: dka:DKAM_1095 or prq:CYG50_18415 or nwa:Nwat_0918 or mdn:JT25_008190 or prq:CYG50_01595 or prq:CYG50_16595

34. Monocarboxylic acid amide amidohydrolase, EC 3.5.1.4
   Monocarboxylic acid amide + H2O ⇌ NH3 + Carboxylic acid  (cytosol)
   Genes: lagg:B0E33_10030 or vei:Veis_0353

35. ethanol:quinone oxidoreductase, EC 1.1.5.5
   Ethanol + Q ⇌ Acetaldehyde + QH2  (cytosol)
   Genes: bgf:BC1003_5143 or bge:BC1002_5566

36. CTP:tRNA cytidylyltransferase, EC 2.7.7.72
   tRNA with a 3' cytidine + CTP ⇌ tRNA with a 3' CC + PPi + H+  (cytosol)
   Genes: atx:GCD22_00309 or bba:Bd1820 or prq:CYG50_20395

37. ATP:tRNA adenylyltransferase, EC 2.7.7.72
   tRNA with a 3' CC + ATP ⇌ tRNA with a 3' CCA end + PPi + H+  (cytosol)
   Genes: atx:GCD22_00309 or bba:Bd1820 or prq:CYG50_20395

38. N-acyl-L-homoserine-lactone lactonohydrolase, EC 3.1.1.81
   N-Acyl-L-homoserine lactone + H2O ⇌ N-Acyl-L-homoserine + H+  (cytosol)
   Genes: nfa:NFA_55920

39. (5-L-Glutamyl)-Peptide:Se-Methylselenocysteine 5-Glutamyltransferase, EC 2.3.2.2
   Se-Methylselenocysteine + (5-L-Glutamyl)-peptide ⇌ 5-L-Glutamyl-Se-methylselenocysteine + Peptide  (cytosol)
   Genes: prq:CYG50_12100

40. gamma-glutamyltranspeptidase family protein, EC 2.3.2.2
   Leukotriene C4 + H2O ⇌ LTD4 + 2-Aminoglutaric acid  (cytosol)
   Genes: prq:CYG50_12100

41. Gamma Glutamyl Beta Aminopropiononitrile Amidohydrolase
   2-Aminoglutaric acid + H+ + L-3-Cyanoalanine → gamma-Glutamyl-3-aminopropiononitrile + H2O + CO2  (cytosol)
   Genes: prq:CYG50_12100

42. tRNA-guanine:queuine tRNA-ribosyltransferase, EC 2.4.2.29
   Base Q + tRNA guanine ⇌ tRNA queuine + Guanine  (cytosol)
   Genes: psf:PSE_3210 or prq:CYG50_12080

43. Glycodeoxycholate amidohydrolase, EC 3.5.1.24
   Glycodeoxycholate + H2O ⇌ Deoxycholate + Glycine  (cytosol)
   Genes: maad:AZF01_05250

44. Taurodeoxycholate amidohydrolase, EC 3.5.1.24
   Taurodeoxycholate + H2O ⇌ Taurine + Deoxycholate  (cytosol)
   Genes: maad:AZF01_05250

45. (R,R)-Tartrate Carboxy-Lyase (D-Glycerate-Forming), EC 4.1.1.73
   H+ + Tartrate → CO2 + Glycerate  (cytosol)
   Genes: prq:CYG50_12965

46. Acetaldehyde oxime hydro-lyase, EC 4.99.1.5
   Aldoxime ⇌ H2O + R-CN  (cytosol)
   Genes: noh:G5V57_16060

47. menaquinol:O2 oxidoreductase (H+-transporting), EC 1.10.3.12
   O2 + 2 Menaquinol ⇌ 2 H2O + 2 mql7  (cytosol)
   Genes: anm:GFC28_2744 or pvo:PVOR_12300 or bfm:BP422_01230 or kyr:CVV65_10440

48. GDP-mannose:D-Glc-beta-(1->4)-Glc-alpha-1-diphospho-ditrans,octacis-undecaprenol 3-alpha-mannosyltransferase, EC 2.4.1.252
   D-Glc-beta-(1->4)-Glc-alpha-1-diphospho-ditrans,octacis-undecaprenol + GDP-mannose ⇌ D-Man-alpha-(1->3)-D-Glc-beta-(1->4)-D-Glc-alpha-1-diphospho-ditrans,octacis-undecaprenol + GDP  (cytosol)
   Genes: mmb:Mmol_1788

49. Fadh2:Nad+ Oxidoreductase, EC 1.5.1.37
   NADH + FAD + H+ ⇌ NAD + FADH2  (cytosol)
   Genes: prq:CYG50_11525

50. Udp Glucose Nad 6 Oxidoreductase
   H2O + NAD + UDP-glucose → NADH + 4 H+ + UDPglucuronate  (cytosol)
   Genes: prq:CYG50_16355 or cls:CXIVA_25190

51. Alpha-D-Glucuronate:N-Acetyl-Beta-D-Galactosaminyl-(1->4)-Beta-D-Glucuronosyl-Proteoglycan 3-Beta-Glucuronosyltransferase, EC 2.4.1.226
   N-Acetyl-beta-D-galactosaminyl-(1->4)-beta-D- glucuronosylproteoglycan + UDPglucuronate ⇌ beta-D-Glucuronosyl-(1->3)-N-acetyl-beta-D-galactosaminyl-(1->4)- beta-D-glucuronosylproteoglycan + UDP  (cytosol)
   Genes: ifl:C1H71_08995

52. precorrin-6Y C5,15-methyltransferase (decarboxylating), EC 2.1.1.132
   Cobalt-precorrin 6B + 2 S-Adenosyl-L-methionine ⇌ Cobalt-precorrin 8 + CO2 + 2 S-Adenosyl-homocysteine + H+  (cytosol)
   Genes: pbq:C3V37_02295

53. S-adenosyl-L-methionine:tRNA 5-methylaminomethyl-2-thiouridinemethyltransferase, EC 2.1.1.61
   tRNA containing 5-aminomethyl-2-thiouridine + S-Adenosyl-L-methionine ⇌ tRNA containing 5-methylaminomethyl-2-thiouridylate + S-Adenosyl-homocysteine + H+  (cytosol)
   Genes: prq:CYG50_02505

54. 4-(phosphonooxy)threonine:NAD oxidoreductase, EC 1.1.1.262
   NAD + 4-(Phosphonooxy)-threonine → NADH + CO2 + 3-Amino-2-oxopropyl phosphate  (cytosol)
   Genes: prq:CYG50_20520 or bpdz:BBN53_07405 or rhj:HZY79_12550

55. rxn03282, EC 1.1.1.1
   5beta-Cholestane-3alpha,7alpha,26-triol + NAD ⇌ 3alpha,7alpha-Dihydroxy-5beta-cholestan-26-al + NADH + H+  (cytosol)
   Genes: rpc:RPC_2974 or aff:H3L97_04685

56. R05659
   2-Inosose → D-2,3-Diketo 4-deoxy-epi-inositol + H2O  (cytosol)
   Genes: prq:CYG50_22345 or muz:H4N58_07640

57. deoxycholoyl-CoA hydrolase, EC 3.1.2.26
   Deoxycholoyl-CoA + H2O → CoA + H+ + Deoxycholate  (cytosol)
   Genes: ag:ACF20987

58. [enzyme]-S-sulfanylcysteine:tRNA-uridine sulfurtransferase(ATP-hydrolysing), EC 2.8.1.4
   tRNA uridine + C15812 + ATP ⇌ tRNA containing s2U + C15811 + PPi + AMP  (cytosol)
   Genes: rxy:Rxyl_1354 or prq:CYG50_03385

59. Acylphosphatase, EC 3.6.1.7
   H2O + 1,3-Bisphospho-D-glycerate → Phosphate + H+ + 3-Phosphoglycerate  (cytosol)
   Genes: prq:CYG50_09185 or ngl:RG1141_CH07310

60. glutathione-disulfide reductase, EC 1.8.1.7
   NADH + H+ + Oxidized glutathione ⇌ NAD + 2 GSH  (cytosol)
   Genes: prq:CYG50_14545

61. 4-amino-4-deoxy-alpha-L-arabinopyranosyl ditrans,octacis-undecaprenyl phosphate:KDO2-lipid A 4-amino-4-deoxy-alpha-L-arabinopyranosyltransferase, EC 2.4.2.43
   kdo2-lipid a + Undecaprenyl phosphate alpha-L-Ara4N ⇌ alpha-Kdo-(2->4)-alpha-Kdo-(2->6)-[4-P-L-Ara4N]-lipid A + (2Z,6Z,10Z,14Z,18Z,22Z,26Z,30Z,34E,38E)-3,7,11,15,19,23,27,31,35,39,43-undecamethyltetratetraconta-2,6,10,14,18,22,26,30,34,38,42-undecaen-1-yl phosphate  (cytosol)
   Genes: psos:POS17_3051 or prq:CYG50_13705 or prq:CYG50_07540

62. Undecaprenyl Phosphate-Alpha-L-Ara4N Transferase, EC 2.4.2.43
   Lipid IV(A) + Undecaprenyl phosphate alpha-L-Ara4N ⇌ Lipid IIA + (2Z,6Z,10Z,14Z,18Z,22Z,26Z,30Z,34E,38E)-3,7,11,15,19,23,27,31,35,39,43-undecamethyltetratetraconta-2,6,10,14,18,22,26,30,34,38,42-undecaen-1-yl phosphate  (cytosol)
   Genes: psos:POS17_3051 or prq:CYG50_13705 or prq:CYG50_07540

63. Undecaprenyl Phosphate-Alpha-L-Ara4N Transferase, EC 2.4.2.43
   kdo2-lipid iva + Undecaprenyl phosphate alpha-L-Ara4N ⇌ 4'-alpha-L-Ara4N-alpha-KDO-(2->4)-alpha-KDO-(2->6)-lipid IVA + (2Z,6Z,10Z,14Z,18Z,22Z,26Z,30Z,34E,38E)-3,7,11,15,19,23,27,31,35,39,43-undecamethyltetratetraconta-2,6,10,14,18,22,26,30,34,38,42-undecaen-1-yl phosphate  (cytosol)
   Genes: psos:POS17_3051 or prq:CYG50_13705 or prq:CYG50_07540

64. rxn03431, EC 1.1.2.8
   NA 1986 + Pyrroloquinoline-quinone → PQQH2 + 2-Propyn-1-al  (cytosol)
   Genes: pbm:CL52_09750

65. 6-Phospho-Beta-D-Glucosyl-(1->4)-D-Glucose 6-Phosphoglucohydrolase, EC 3.2.1.86
   cellobiose 6-phoshate + H2O ⇌ beta-D-Glucose + beta-D-Glucose 6-phosphate  (cytosol)
   Genes: prq:CYG50_14525 or prq:CYG50_20880

66. tRNA containing 5-carboxymethylaminomethyl-2-thiouridine:oxygenoxidoreductase, EC 1.5.3.-
   tRNA containing cnm5s2U + H2O + O2 ⇌ tRNA containing 5-aminomethyl-2-thiouridine + H2O2 + Glyoxalate  (cytosol)
   Genes: prq:CYG50_02505

67. Fructokinase, EC 2.7.1.1, 2.7.1.4
   ATP + D-Fructose ⇌ ADP + H+ + D-fructose-6-phosphate  (cytosol)
   Genes: prq:CYG50_12155

68. Atp:L-Selenomethione S-Adenosyltransferase, EC 2.5.1.6
   H2O + ATP + Selenomethionine ⇌ Se-Adenosylselenomethionine + Phosphate + PPi + H+  (cytosol)
   Genes: prq:CYG50_22440

69. Udp-N-Acetyl-D-Galactosamine:D-Glucuronyl-N-Acetyl-1,3-Beta-D-Galactosaminylproteoglycan Beta-1,4-N-Acetylgalactosaminyltransferase, EC 2.4.1.175
   D-Glucuronyl-N-acetyl-1,3-beta-D-galactosaminylproteoglycan + UDP-N-acetyl-D-galactosamine ⇌ N-Acetyl-beta-D-galactosaminyl-1,4-beta-D-glucuronyl-N-acetyl-1,3- beta-D-galactosaminylproteoglycan + UDP  (cytosol)
   Genes: ifl:C1H71_08995

70. R05617_c
   37 1-4-Dihydroxy-2-naphthoate + 14 Farnesylfarnesylgeraniol ⇌ 47 2dmmq7 + 27 CO2 + 14 PPi + 135 H+  (cytosol)
   Genes: prq:CYG50_17090

71. Malate Oxidase, EC 1.1.3.3
   O2 + L-Malate → H2O2 + Oxaloacetate  (cytosol)
   Genes: prq:CYG50_18015

72. Aconitate Hydratase, Glyoxysome, EC 4.2.1.3
   Citrate ⇌ Isocitrate  (cytosol)
   Genes: prq:CYG50_04930 or prq:CYG50_22725

73. Selenocystathionine Lysteine-lyase (deaminating), EC 4.4.1.1
   Selenocystathionine + H2O ⇌ NH3 + 2-Oxobutyrate + Selenocysteine  (cytosol)
   Genes: prq:CYG50_22090

74. Purine-Nucleoside:Phosphate Ribosyltransferase, EC 2.4.2.1
   Purine + Ribose 1-phosphate → Nebularine + Phosphate  (cytosol)
   Genes: prg:RB151_006350 or prq:CYG50_16375

75. Glucose 6-Phosphate Dehydrogenase (G6P-A), EC 1.1.1.49
   NADP + 6-O-phosphonato-alpha-D-glucopyranose ⇌ NADPH + H+ + 6-phospho-D-glucono-1-5-lactone  (cytosol)
   Genes: prq:CYG50_06320

76. myristoyl-UDP-glucosyltransferase (monoglucosyl)
   1,2-Diacyl-sn-glycerol ditetradecanoyl + UDP-glucose ⇌ Monoglucosyl-1,2 dimyristoylglycerol + UDP  (cytosol)

77. Lipid composition
   0.005 Phosphatidylglycerophosphate dihexadecanoyl + 0.005 Diglucosyl-1,2 dipalmitoylglycerol + 0.005 Diglucosyl-1,2 dimyristoylglycerol + 0.005 Phosphatidylglycerophosphate ditetradecanoyl + 0.005 Phosphatidylglycerol dioctadecanoyl + 0.005 Monoglucosyl-1,2 dipalmitoylglycerol + 0.005 Monoglucosyl-1,2 dimyristoylglycerol → Lipid  (cytosol)

78. myristoyl-UDP-glucosyltransferase (diglucosyl)
   UDP-glucose + Monoglucosyl-1,2 dimyristoylglycerol ⇌ UDP + Diglucosyl-1,2 dimyristoylglycerol  (cytosol)

79. Fatty acid oxidation (octadecanoate)
   8 NADH + PPi + AMP + 9 Acetyl-CoA + 9 H+ + 8 FADH2 → ocdca + 8 H2O + ATP + 8 NAD + 9 CoA + 8 FAD  (cytosol)

80. Lysophospholipase L2 (2-acylglycerophosphotidate, n-C18:0), EC 3.1.1.5
   2-octadecanoyl-sn-glycerol 3-phosphate + H2O ⇌ 2 H+ + Glycerol-3-phosphate + ocdca  (cytosol)

81. Phosphatidylglycerol synthase (n-C14:0), EC 2.7.8.5
   CDP-1,2-ditetradecanoylglycerol + Glycerol-3-phosphate ⇌ Phosphatidylglycerophosphate ditetradecanoyl + CMP  (cytosol)

82. myristoyl-glycerol-3-phosphate O-acyltransferase, EC 2.3.1.15
   Glycerol-3-phosphate + Myristoyl-CoA ⇌ 1-tetradecanoyl-sn-glycerol 3-phosphate + CoA  (cytosol)

83. myristoyl-1-acylglycerol-3-phosphate O-acyltransferase, EC 2.3.1.51
   H+ + Myristoyl-CoA + 1-tetradecanoyl-sn-glycerol 3-phosphate ⇌ 1,2-ditetradecanoyl-sn-glycerol 3-phosphate + CoA  (cytosol)

84. diacylglycerol kinase (n-C14:0), EC 2.7.1.107
   ATP + 1,2-Diacyl-sn-glycerol ditetradecanoyl ⇌ ADP + 1,2-ditetradecanoyl-sn-glycerol 3-phosphate  (cytosol)

85. CDP-Diacylglycerol pyrophostatase (n-C14:0), EC 3.6.1.26
   CDP-1,2-ditetradecanoylglycerol + H2O ⇌ CMP + H+ + 1,2-ditetradecanoyl-sn-glycerol 3-phosphate  (cytosol)

86. Glycerol-3-Phosphate: Acyl-Coa Acyltransferase (16:0), EC 2.3.1.15
   H+ + Glycerol-3-phosphate + Palmitoyl-CoA ⇌ CoA + 1-hexadecanoyl-sn-glycerol 3-phosphate  (cytosol)

87. palmitoyl-1-acylglycerol-3-phosphate O-acyltransferase, EC 2.3.1.51
   1-hexadecanoyl-sn-glycerol 3-phosphate + Palmitoyl-CoA ⇌ CoA + 1,2-dihexadecanoyl-sn-glycerol 3-phosphate  (cytosol)

88. CDP-Diacylglycerol pyrophostatase (n-C16:0), EC 3.6.1.26
   CDP-1,2-dihexadecanoylglycerol + H2O ⇌ 1,2-dihexadecanoyl-sn-glycerol 3-phosphate + CMP + H+  (cytosol)

89. diacylglycerol kinase (n-C16:0), EC 2.7.1.107
   ATP + 1,2-Diacyl-sn-glycerol dihexadecanoyl ⇌ ADP + 1,2-dihexadecanoyl-sn-glycerol 3-phosphate  (cytosol)

90. Phosphatidylglycerol synthase (n-C16:0), EC 2.7.8.5
   Glycerol-3-phosphate + CDP-1,2-dihexadecanoylglycerol ⇌ CMP + Phosphatidylglycerophosphate dihexadecanoyl  (cytosol)

91. Phospholipase A1 (phosphatidate, n-C18:0) (periplasm), EC 3.1.1.32
   H2O + 1,2-dioctadecanoyl-sn-glycerol 3-phosphate ⇌ H+ + ocdca + 2-octadecanoyl-sn-glycerol 3-phosphate  (cytosol)

92. rxn01267
   H+ + Quinolinate → CO2 + Niacin  (cytosol)

93. palmitoyl-UDP-glucosyltransferase (monoglucosyl)
   1,2-Diacyl-sn-glycerol dihexadecanoyl + UDP-glucose ⇌ Monoglucosyl-1,2 dipalmitoylglycerol + UDP  (cytosol)

94. palmitoyl-UDP-glucosyltransferase (diglucosyl)
   UDP-glucose + Monoglucosyl-1,2 dipalmitoylglycerol ⇌ UDP + Diglucosyl-1,2 dipalmitoylglycerol  (cytosol)

95. Sodium Pump, EC 3.6.3.9, 7.2.2.l
   2 K+ [extracellular] + 3 Na+ [extracellular] + H2O [extracellular] + ATP [cytosol] ⇌ ADP [cytosol] + Phosphate [cytosol] + H+ [cytosol] + 2 K+ [cytosol] + 3 Na+ [cytosol]

96. RNA transcription
   0.5 CTP + 0.5 UTP + 2 ATP + 0.5 GTP + H2O → RNA transcription + 2 ADP + 2 Phosphate + PPi  (cytosol)

97. DNA replication
   dATP + 0.5 dCTP + TTP + 0.5 dGTP + 4 ATP + H2O → DNA replication + 4 ADP + 4 Phosphate + PPi  (cytosol)

98. Acetyl-Coa Carboxylase (Biotin-Dependent), EC 6.4.1.2
   Carboxybiotin-carboxyl-carrier protein + Acetyl-CoA ⇌ Holo-[carboxylase] + Malonyl-CoA  (cytosol)
   Genes: prq:CYG50_02585 or prq:CYG50_05645 or prq:CYG50_20835

99. biotin carboxylase, EC 6.3.4.14
   ATP + H2CO3 + Holo-[carboxylase] ⇌ ADP + Phosphate + H+ + Carboxybiotin-carboxyl-carrier protein  (cytosol)
   Genes: prq:CYG50_02925 or prq:CYG50_19730

100. Nitrite:(acceptor) oxidoreductase, EC 1.7.99.4
   H2O + Nitrite + 2 Cytochrome c3+ ⇌ Nitrate + 3 H+ + 2 Cytochrome c2+  (cytosol)
   Genes: prq:CYG50_18835 or prq:CYG50_18850 or sec:SCH_1578 or vex:VEA_001602 or prq:CYG50_22210 or prq:CYG50_18840

101. Cytochrome C Oxidase, EC 1.7.2.1, 1.9.3.1
   O2 + 4 H+ + 4 Cytochrome c2+ ⇌ 2 H2O + 4 Cytochrome c3+  (cytosol)
   Genes: hhy:Halhy_4875

102. Reduced-Riboflavin:Nad+ Oxidoreductase, EC 1.5.1.30, 1.5.1.41
   NADH + 2 H+ + Riboflavin ⇌ Reduced riboflavin + NAD  (cytosol)
   Genes: prq:CYG50_11525 or prq:CYG50_13165

103. reduced-riboflavin:NADP+ oxidoreductase, EC 1.5.1.30, 1.5.1.41
   Reduced riboflavin + NADP ⇌ NADPH + 2 H+ + Riboflavin  (cytosol)
   Genes: prq:CYG50_13165

104. Cofactor Pool
   0.005 Na+ + 0.005 Ca2+ + 0.005 K+ + 0.005 BIOT + 0.005 PAN + 0.005 Pyridoxol + 0.005 Folate + 0.005 Nicotinamide + 0.005 ABEE + 0.005 Riboflavin + 0.005 Thiamin + 0.005 Co2+ + 0.005 Mn2+ + 0.005 Mg + 0.005 Fe2+ + 0.005 Cl- + 0.005 Acetyl-CoA + 0.0005 CoA + 0.0005 FAD + 0.005 NAD + 0.005 NADH + 0.005 NADP + 0.005 NADPH + 0.005 ATP + 0.005 ADP + 0.5 Phosphate + 0.005 PPi + 0.005 GTP + 0.005 GDP → Cofactor Pool  (cytosol)

105. cardiolipin hydrolase (periplasm, n-C18:0)
   cardiolipin tetraoctadecanoyl + H2O ⇌ 1,2-dioctadecanoyl-sn-glycerol 3-phosphate + Phosphatidylglycerol dioctadecanoyl  (cytosol)

106. cardiolipin synthase (periplasmic, n-C18:0)
   2 Phosphatidylglycerol dioctadecanoyl ⇌ Glycerol + cardiolipin tetraoctadecanoyl  (cytosol)